One subsystem of EMBL GEMs Marinobacter hydrocarbonoclasticus ATCC 49840, a genome-scale metabolic model of Marinobacter hydrocarbonoclasticus ATCC 49840: 168 reactions and 24 genes (part 2 of 2).
The model file names no subsystems; reactions are grouped by the subsystem or pathway that their identifiers have in BiGG, VMH, KEGG or MetaCyc, so a group may be only a fragment of its pathway.

88. Glycerophosphodiester phosphodiesterase (Glycerophosphoinositol), EC 3.1.4.44
   Sn-Glycero-3-phospho-1-inositol + H2O -> Glycerol 3-phosphate + H+ + Myo-Inositol  (periplasm)

89. Lysophospholipase L2 (2-acylglycerophosphoethanolamine, n-C16:0), EC 3.1.1.5
   2-Acyl-sn-glycero-3-phosphoethanolamine (n-C16:0) + H2O -> Sn-Glycero-3-phosphoethanolamine + H+ + Hexadecanoate (n-C16:0)  (cytosol)
   Genes: MARHY_RS16410 [WP_014422818_1]

90. Glycerophosphodiester phosphodiesterase (Glycerophosphoethanolamine), EC 3.1.4.46
   Sn-Glycero-3-phosphoethanolamine + H2O -> Ethanolamine + Glycerol 3-phosphate + H+  (cytosol)
   Genes: MARHY_RS06605 [WP_011785396_1] or MARHY_RS17180 [WP_014422945_1]

91. Lysophospholipase L2 (2-acylglycerophosphoethanolamine, n-C18:0), EC 3.1.1.5
   2-Acyl-sn-glycero-3-phosphoethanolamine (n-C18:0) + H2O -> Sn-Glycero-3-phosphoethanolamine + H+ + Octadecanoate (n-C18:0)  (cytosol)
   Genes: MARHY_RS16410 [WP_014422818_1]

92. Phosphatidylglycerol phosphate phosphatase (periplasm, n-C14:0), EC 3.1.3.27
   H2O + Phosphatidylglycerophosphate (didodecanoyl, n-C12:0) -> Phosphatidylglycerol (didodecanoyl, n-C12:0) + Phosphate  (periplasm)
   Genes: MARHY_RS03450 [WP_014420585_1]

93. Cardiolipin synthase (periplasmic, n-C12:0)
   2 Phosphatidylglycerol (didodecanoyl, n-C12:0) <-> Cardiolipin (tetradodecanoyl, n-C12:0) + Glycerol  (periplasm)
   Genes: cls [WP_014420370_1] or MARHY_RS14900 [WP_041655616_1]

94. Cardiolipin hydrolase (periplasm, n-C12:0)
   Cardiolipin (tetradodecanoyl, n-C12:0) + H2O -> H+ + 1,2-didodecanoyl-sn-glycerol 3-phosphate + Phosphatidylglycerol (didodecanoyl, n-C12:0)  (periplasm)

95. Phospholipase A2 (phosphatidate, n-C12:0) (periplasm), EC 3.1.1.4
   H2O + 1,2-didodecanoyl-sn-glycerol 3-phosphate -> 1-dodecanoyl-sn-glycerol 3-phosphate + Dodecanoate (n-C12:0) + H+  (periplasm)
   Genes: MARHY_RS01790 [WP_014420326_1]

96. Lysophospholipase L1 (2-acylglycerophosphotidate, n-C12:0) (periplasm), EC 3.1.1.5
   1-dodecanoyl-sn-glycerol 3-phosphate + H2O -> Dodecanoate (n-C12:0) + Glycerol 3-phosphate + H+  (periplasm)
   Genes: MARHY_RS10610 [WP_014421804_1]

97. Phospholipase A1 (phosphatidylglycerol, n-C12:0) (periplasm)
   H2O + Phosphatidylglycerol (didodecanoyl, n-C12:0) -> 2-Acyl-sn-glycero-3-phosphoglycerol (n-C12:0) + Dodecanoate (n-C12:0) + H+  (periplasm)
   Genes: MARHY_RS01790 [WP_014420326_1]

98. Phospholipase A2 (phosphatidylglycerol, n-C12:0) (periplasm)
   H2O + Phosphatidylglycerol (didodecanoyl, n-C12:0) -> 1-Acyl-sn-glycero-3-phosphoglycerol (n-C12:0) + Dodecanoate (n-C12:0) + H+  (periplasm)
   Genes: MARHY_RS01790 [WP_014420326_1]

99. Lysophospholipase L1 (2-acylglycerophosphoglycerol, n-C12:0) (periplasm)
   1-Acyl-sn-glycero-3-phosphoglycerol (n-C12:0) + H2O -> Dodecanoate (n-C12:0) + Glycerophosphoglycerol + H+  (periplasm)
   Genes: MARHY_RS10610 [WP_014421804_1]

100. Cardiolipin synthase (periplasmic, n-C14:0)
   2 Phosphatidylglycerol (ditetradecanoyl, n-C14:0) <-> Cardiolipin (tetratetradecanoyl, n-C14:0) + Glycerol  (periplasm)
   Genes: MARHY_RS14900 [WP_041655616_1]

101. Cardiolipin hydrolase (periplasm, n-C14:0)
   Cardiolipin (tetratetradecanoyl, n-C14:0) + H2O -> H+ + 1,2-ditetradecanoyl-sn-glycerol 3-phosphate + Phosphatidylglycerol (ditetradecanoyl, n-C14:0)  (periplasm)

102. Phospholipase A2 (phosphatidate, n-C14:0) (periplasm), EC 3.1.1.4
   H2O + 1,2-ditetradecanoyl-sn-glycerol 3-phosphate -> 1-tetradecanoyl-sn-glycerol 3-phosphate + H+ + Tetradecanoate (n-C14:0)  (periplasm)
   Genes: MARHY_RS01790 [WP_014420326_1]

103. Lysophospholipase L1 (2-acylglycerophosphotidate, n-C14:0) (periplasm), EC 3.1.1.5
   1-tetradecanoyl-sn-glycerol 3-phosphate + H2O -> Glycerol 3-phosphate + H+ + Tetradecanoate (n-C14:0)  (periplasm)
   Genes: MARHY_RS10610 [WP_014421804_1]

104. Phospholipase A1 (phosphatidylglycerol, n-C14:0) (periplasm)
   H2O + Phosphatidylglycerol (ditetradecanoyl, n-C14:0) -> 2-Acyl-sn-glycero-3-phosphoglycerol (n-C14:0) + H+ + Tetradecanoate (n-C14:0)  (periplasm)
   Genes: MARHY_RS01790 [WP_014420326_1]

105. Phospholipase A2 (phosphatidylglycerol, n-C14:0) (periplasm)
   H2O + Phosphatidylglycerol (ditetradecanoyl, n-C14:0) -> 1-Acyl-sn-glycero-3-phosphoglycerol (n-C14:0) + H+ + Tetradecanoate (n-C14:0)  (periplasm)
   Genes: MARHY_RS01790 [WP_014420326_1]

106. Lysophospholipase L1 (2-acylglycerophosphoglycerol, n-C14:0) (periplasm)
   1-Acyl-sn-glycero-3-phosphoglycerol (n-C14:0) + H2O -> Glycerophosphoglycerol + H+ + Tetradecanoate (n-C14:0)  (periplasm)
   Genes: MARHY_RS10610 [WP_014421804_1]

107. Cardiolipin synthase (periplasmic, n-C14:1)
   2 Phosphatidylglycerol (ditetradec-7-enoyl, n-C14:1) <-> Cardiolipin (tetratetradec-7-enoyl, n-C14:1) + Glycerol  (periplasm)
   Genes: MARHY_RS14900 [WP_041655616_1]

108. Cardiolipin hydrolase (periplasm, n-C14:1)
   Cardiolipin (tetratetradec-7-enoyl, n-C14:1) + H2O -> H+ + 1,2-ditetradec-7-enoyl-sn-glycerol 3-phosphate + Phosphatidylglycerol (ditetradec-7-enoyl, n-C14:1)  (periplasm)

109. Phospholipase A2 (phosphatidate, n-C14:1) (periplasm), EC 3.1.1.4
   H2O + 1,2-ditetradec-7-enoyl-sn-glycerol 3-phosphate -> 1-tetradec-7-enoyl-sn-glycerol 3-phosphate + H+ + Tetradecenoate (n-C14:1)  (periplasm)
   Genes: MARHY_RS01790 [WP_014420326_1]

110. Lysophospholipase L1 (2-acylglycerophosphotidate, n-C14:1) (periplasm), EC 3.1.1.5
   1-tetradec-7-enoyl-sn-glycerol 3-phosphate + H2O -> Glycerol 3-phosphate + H+ + Tetradecenoate (n-C14:1)  (periplasm)
   Genes: MARHY_RS10610 [WP_014421804_1]

111. Phospholipase A1 (phosphatidylglycerol, n-C14:1) (periplasm)
   H2O + Phosphatidylglycerol (ditetradec-7-enoyl, n-C14:1) -> 2-Acyl-sn-glycero-3-phosphoglycerol (n-C14:1) + H+ + Tetradecenoate (n-C14:1)  (periplasm)
   Genes: MARHY_RS01790 [WP_014420326_1]

112. Phospholipase A2 (phosphatidylglycerol, n-C14:1) (periplasm)
   H2O + Phosphatidylglycerol (ditetradec-7-enoyl, n-C14:1) -> 1-Acyl-sn-glycero-3-phosphoglycerol (n-C14:1) + H+ + Tetradecenoate (n-C14:1)  (periplasm)
   Genes: MARHY_RS01790 [WP_014420326_1]

113. Lysophospholipase L1 (2-acylglycerophosphoglycerol, n-C14:1) (periplasm)
   1-Acyl-sn-glycero-3-phosphoglycerol (n-C14:1) + H2O -> Glycerophosphoglycerol + H+ + Tetradecenoate (n-C14:1)  (periplasm)
   Genes: MARHY_RS10610 [WP_014421804_1]

114. Cardiolipin synthase (periplasmic, n-C16:0)
   2 Phosphatidylglycerol (dihexadecanoyl, n-C16:0) <-> Cardiolipin (tetrahexadecanoyl, n-C16:0) + Glycerol  (periplasm)
   Genes: cls [WP_014420370_1] or MARHY_RS14900 [WP_041655616_1]

115. Cardiolipin hydrolase (periplasm, n-C16:0)
   Cardiolipin (tetrahexadecanoyl, n-C16:0) + H2O -> H+ + 1,2-dihexadecanoyl-sn-glycerol 3-phosphate + Phosphatidylglycerol (dihexadecanoyl, n-C16:0)  (periplasm)

116. Phospholipase A2 (phosphatidate, n-C16:0) (periplasm), EC 3.1.1.4
   H2O + 1,2-dihexadecanoyl-sn-glycerol 3-phosphate -> 1-hexadecanoyl-sn-glycerol 3-phosphate + H+ + Hexadecanoate (n-C16:0)  (periplasm)
   Genes: MARHY_RS01790 [WP_014420326_1]

117. Lysophospholipase L1 (2-acylglycerophosphotidate, n-C16:0) (periplasm), EC 3.1.1.5
   1-hexadecanoyl-sn-glycerol 3-phosphate + H2O -> Glycerol 3-phosphate + H+ + Hexadecanoate (n-C16:0)  (periplasm)
   Genes: MARHY_RS10610 [WP_014421804_1]

118. Phospholipase A1 (phosphatidylglycerol, n-C16:0) (periplasm)
   H2O + Phosphatidylglycerol (dihexadecanoyl, n-C16:0) -> 2-Acyl-sn-glycero-3-phosphoglycerol (n-C16:0) + H+ + Hexadecanoate (n-C16:0)  (periplasm)
   Genes: MARHY_RS01790 [WP_014420326_1]

119. Phospholipase A2 (phosphatidylglycerol, n-C16:0) (periplasm)
   H2O + Phosphatidylglycerol (dihexadecanoyl, n-C16:0) -> 1-Acyl-sn-glycero-3-phosphoglycerol (n-C16:0) + H+ + Hexadecanoate (n-C16:0)  (periplasm)
   Genes: MARHY_RS01790 [WP_014420326_1]

120. Lysophospholipase L1 (2-acylglycerophosphoglycerol, n-C16:0) (periplasm)
   1-Acyl-sn-glycero-3-phosphoglycerol (n-C16:0) + H2O -> Glycerophosphoglycerol + H+ + Hexadecanoate (n-C16:0)  (periplasm)
   Genes: MARHY_RS10610 [WP_014421804_1]

121. Cardiolipin synthase (periplasmic, n-C16:1)
   2 Phosphatidylglycerol (dihexadec-9-enoyl, n-C16:1) <-> Cardiolipin (tetrahexadec-9-enoyl, n-C16:1) + Glycerol  (periplasm)
   Genes: cls [WP_014420370_1] or MARHY_RS14900 [WP_041655616_1]

122. Cardiolipin hydrolase (periplasm, n-C16:1)
   Cardiolipin (tetrahexadec-9-enoyl, n-C16:1) + H2O -> H+ + 1,2-dihexadec-9-enoyl-sn-glycerol 3-phosphate + Phosphatidylglycerol (dihexadec-9-enoyl, n-C16:1)  (periplasm)

123. Phospholipase A2 (phosphatidate, n-C16:1) (periplasm)
   H2O + 1,2-dihexadec-9-enoyl-sn-glycerol 3-phosphate -> 1-hexadec-9-enoyl-sn-glycerol 3-phosphate + H+ + Hexadecenoate (n-C16:1)  (periplasm)
   Genes: MARHY_RS01790 [WP_014420326_1]

124. Lysophospholipase L1 (2-acylglycerophosphotidate, n-C16:1) (periplasm)
   1-hexadec-9-enoyl-sn-glycerol 3-phosphate + H2O -> Glycerol 3-phosphate + H+ + Hexadecenoate (n-C16:1)  (periplasm)
   Genes: MARHY_RS10610 [WP_014421804_1]

125. Phospholipase A1 (phosphatidylglycerol, n-C16:1) (periplasm)
   H2O + Phosphatidylglycerol (dihexadec-9-enoyl, n-C16:1) -> 2-Acyl-sn-glycero-3-phosphoglycerol (n-C16:1) + H+ + Hexadecenoate (n-C16:1)  (periplasm)
   Genes: MARHY_RS01790 [WP_014420326_1]

126. Phospholipase A2 (phosphatidylglycerol, n-C16:1) (periplasm)
   H2O + Phosphatidylglycerol (dihexadec-9-enoyl, n-C16:1) -> 1-Acyl-sn-glycero-3-phosphoglycerol (n-C16:1) + H+ + Hexadecenoate (n-C16:1)  (periplasm)
   Genes: MARHY_RS01790 [WP_014420326_1]

127. Lysophospholipase L1 (2-acylglycerophosphoglycerol, n-C16:1) (periplasm)
   1-Acyl-sn-glycero-3-phosphoglycerol (n-C16:1) + H2O -> Glycerophosphoglycerol + H+ + Hexadecenoate (n-C16:1)  (periplasm)
   Genes: MARHY_RS10610 [WP_014421804_1]

128. Cardiolipin synthase (periplasmic, n-C18:0)
   2 Phosphatidylglycerol (dioctadecanoyl, n-C18:0) <-> Cardiolipin (tetraoctadecanoyl, n-C18:0) + Glycerol  (periplasm)
   Genes: cls [WP_014420370_1] or MARHY_RS14900 [WP_041655616_1]

129. Cardiolipin hydrolase (periplasm, n-C18:0)
   Cardiolipin (tetraoctadecanoyl, n-C18:0) + H2O -> H+ + 1,2-dioctadecanoyl-sn-glycerol 3-phosphate + Phosphatidylglycerol (dioctadecanoyl, n-C18:0)  (periplasm)

130. Phospholipase A2 (phosphatidate, n-C18:0) (periplasm), EC 3.1.1.4
   H2O + 1,2-dioctadecanoyl-sn-glycerol 3-phosphate -> 1-octadecanoyl-sn-glycerol 3-phosphate + H+ + Octadecanoate (n-C18:0)  (periplasm)
   Genes: MARHY_RS01790 [WP_014420326_1]

131. Lysophospholipase L1 (2-acylglycerophosphotidate, n-C18:0) (periplasm), EC 3.1.1.5
   1-octadecanoyl-sn-glycerol 3-phosphate + H2O -> Glycerol 3-phosphate + H+ + Octadecanoate (n-C18:0)  (periplasm)
   Genes: MARHY_RS10610 [WP_014421804_1]

132. Phospholipase A1 (phosphatidylglycerol, n-C18:0) (periplasm)
   H2O + Phosphatidylglycerol (dioctadecanoyl, n-C18:0) -> 2-Acyl-sn-glycero-3-phosphoglycerol (n-C18:0) + H+ + Octadecanoate (n-C18:0)  (periplasm)
   Genes: MARHY_RS01790 [WP_014420326_1]

133. Phospholipase A2 (phosphatidylglycerol, n-C18:0) (periplasm)
   H2O + Phosphatidylglycerol (dioctadecanoyl, n-C18:0) -> 1-Acyl-sn-glycero-3-phosphoglycerol (n-C18:0) + H+ + Octadecanoate (n-C18:0)  (periplasm)
   Genes: MARHY_RS01790 [WP_014420326_1]

134. Lysophospholipase L1 (2-acylglycerophosphoglycerol, n-C18:0) (periplasm)
   1-Acyl-sn-glycero-3-phosphoglycerol (n-C18:0) + H2O -> Glycerophosphoglycerol + H+ + Octadecanoate (n-C18:0)  (periplasm)
   Genes: MARHY_RS10610 [WP_014421804_1]

135. Cardiolipin synthase (periplasmic, n-C18:1)
   2 Phosphatidylglycerol (dioctadec-11-enoyl, n-C18:1) <-> Cardiolipin (tetraoctadec-11-enoyl, n-C18:1) + Glycerol  (periplasm)
   Genes: cls [WP_014420370_1] or MARHY_RS14900 [WP_041655616_1]

136. Cardiolipin hydrolase (periplasm, n-C18:1)
   Cardiolipin (tetraoctadec-11-enoyl, n-C18:1) + H2O -> H+ + 1,2-dioctadec-11-enoyl-sn-glycerol 3-phosphate + Phosphatidylglycerol (dioctadec-11-enoyl, n-C18:1)  (periplasm)

137. Phospholipase A2 (phosphatidate, n-C18:1) (periplasm)
   H2O + 1,2-dioctadec-11-enoyl-sn-glycerol 3-phosphate -> 1-octadec-11-enoyl-sn-glycerol 3-phosphate + H+ + Octadecenoate (n-C18:1)  (periplasm)
   Genes: MARHY_RS01790 [WP_014420326_1]

138. Lysophospholipase L1 (2-acylglycerophosphotidate, n-C18:1) (periplasm)
   1-octadec-11-enoyl-sn-glycerol 3-phosphate + H2O -> Glycerol 3-phosphate + H+ + Octadecenoate (n-C18:1)  (periplasm)
   Genes: MARHY_RS10610 [WP_014421804_1]

139. Phospholipase A1 (phosphatidylglycerol, n-C18:1) (periplasm)
   H2O + Phosphatidylglycerol (dioctadec-11-enoyl, n-C18:1) -> 2-Acyl-sn-glycero-3-phosphoglycerol (n-C18:1) + H+ + Octadecenoate (n-C18:1)  (periplasm)
   Genes: MARHY_RS01790 [WP_014420326_1]

140. Phospholipase A2 (phosphatidylglycerol, n-C18:1) (periplasm)
   H2O + Phosphatidylglycerol (dioctadec-11-enoyl, n-C18:1) -> 1-Acyl-sn-glycero-3-phosphoglycerol (n-C18:1) + H+ + Octadecenoate (n-C18:1)  (periplasm)
   Genes: MARHY_RS01790 [WP_014420326_1]

141. Lysophospholipase L1 (2-acylglycerophosphoglycerol, n-C18:1) (periplasm)
   1-Acyl-sn-glycero-3-phosphoglycerol (n-C18:1) + H2O -> Glycerophosphoglycerol + H+ + Octadecenoate (n-C18:1)  (periplasm)
   Genes: MARHY_RS10610 [WP_014421804_1]

142. Phosphatidylglycerol phosphate phosphatase (periplasm, n-C14:0)
   H2O + Phosphatidylglycerophosphate (ditetradecanoyl, n-C14:0) -> Phosphatidylglycerol (ditetradecanoyl, n-C14:0) + Phosphate  (periplasm)
   Genes: MARHY_RS03450 [WP_014420585_1]

143. Phosphatidylglycerol phosphate phosphatase (periplasm, n-C14:1)
   H2O + Phosphatidylglycerophosphate (ditetradec-7-enoyl, n-C14:1) -> Phosphatidylglycerol (ditetradec-7-enoyl, n-C14:1) + Phosphate  (periplasm)
   Genes: MARHY_RS03450 [WP_014420585_1]

144. Phosphatidylglycerol phosphate phosphatase (periplasm, n-C16:0), EC 3.1.3.27
   H2O + Phosphatidylglycerophosphate (dihexadecanoyl, n-C16:0) -> Phosphatidylglycerol (dihexadecanoyl, n-C16:0) + Phosphate  (periplasm)
   Genes: MARHY_RS03450 [WP_014420585_1]

145. Phosphatidylglycerol phosphate phosphatase (periplasm, n-C16:1), EC 3.1.3.27
   H2O + Phosphatidylglycerophosphate (dihexadec-9-enoyl, n-C16:1) -> Phosphatidylglycerol (dihexadec-9-enoyl, n-C16:1) + Phosphate  (periplasm)
   Genes: MARHY_RS03450 [WP_014420585_1]

146. Phosphatidylglycerol phosphate phosphatase (periplasm, n-C18:0), EC 3.1.3.27
   H2O + Phosphatidylglycerophosphate (dioctadecanoyl, n-C18:0) -> Phosphatidylglycerol (dioctadecanoyl, n-C18:0) + Phosphate  (periplasm)
   Genes: MARHY_RS03450 [WP_014420585_1]

147. Phosphatidylglycerol phosphate phosphatase (periplasm, n-C18:1), EC 3.1.3.27
   H2O + Phosphatidylglycerophosphate (dioctadec-11-enoyl, n-C18:1) -> Phosphatidylglycerol (dioctadec-11-enoyl, n-C18:1) + Phosphate  (periplasm)
   Genes: MARHY_RS03450 [WP_014420585_1]

148. Phospholipase A1 (phosphatidylethanolamine, n-C12:0) (periplasm)
   H2O + Phosphatidylethanolamine (didodecanoyl, n-C12:0) -> 2-Acyl-sn-glycero-3-phosphoethanolamine (n-C12:0) + Dodecanoate (n-C12:0) + H+  (periplasm)
   Genes: MARHY_RS01790 [WP_014420326_1]

149. Phospholipase A1 (phosphatidylethanolamine, n-C14:0) (periplasm)
   H2O + Phosphatidylethanolamine (ditetradecanoyl, n-C14:0) -> 2-Acyl-sn-glycero-3-phosphoethanolamine (n-C14:0) + H+ + Tetradecanoate (n-C14:0)  (periplasm)
   Genes: MARHY_RS01790 [WP_014420326_1]

150. Phospholipase A1 (phosphatidylethanolamine, n-C14:1) (periplasm)
   H2O + Phosphatidylethanolamine (ditetradec-7-enoyl, n-C14:1) -> 2-Acyl-sn-glycero-3-phosphoethanolamine (n-C14:1) + H+ + Tetradecenoate (n-C14:1)  (periplasm)
   Genes: MARHY_RS01790 [WP_014420326_1]

151. Phospholipase A1 (phosphatidylethanolamine, n-C16:0) (periplasm), EC 3.1.1.32
   H2O + Phosphatidylethanolamine (dihexadecanoyl, n-C16:0) -> 2-Acyl-sn-glycero-3-phosphoethanolamine (n-C16:0) + H+ + Hexadecanoate (n-C16:0)  (periplasm)
   Genes: MARHY_RS01790 [WP_014420326_1]

152. Phospholipase A1 (phosphatidylethanolamine, n-C16:1) (periplasm)
   H2O + Phosphatidylethanolamine (dihexadec-9enoyl, n-C16:1) -> 2-Acyl-sn-glycero-3-phosphoethanolamine (n-C16:1) + H+ + Hexadecenoate (n-C16:1)  (periplasm)
   Genes: MARHY_RS01790 [WP_014420326_1]

153. Phospholipase A1 (phosphatidylethanolamine, n-C18:0) (periplasm), EC 3.1.1.32
   H2O + Phosphatidylethanolamine (dioctadecanoyl, n-C18:0) -> 2-Acyl-sn-glycero-3-phosphoethanolamine (n-C18:0) + H+ + Octadecanoate (n-C18:0)  (periplasm)
   Genes: MARHY_RS01790 [WP_014420326_1]

154. Phospholipase A1 (phosphatidylethanolamine, n-C18:1) (periplasm)
   H2O + Phosphatidylethanolamine (dioctadec-11-enoyl, n-C18:1) -> 2-Acyl-sn-glycero-3-phosphoethanolamine (n-C18:1) + H+ + Octadecenoate (n-C18:1)  (periplasm)
   Genes: MARHY_RS01790 [WP_014420326_1]

155. Phospholipase A2 (phosphatidylethanolamine, n-C12:0) (periplasm)
   H2O + Phosphatidylethanolamine (didodecanoyl, n-C12:0) -> 1-Acyl-sn-glycero-3-phosphoethanolamine (n-C12:0) + Dodecanoate (n-C12:0) + H+  (periplasm)
   Genes: MARHY_RS01790 [WP_014420326_1]

156. Lysophospholipase L1 (2-acylglycerophosphoethanolamine, n-C12:0) (periplasm)
   1-Acyl-sn-glycero-3-phosphoethanolamine (n-C12:0) + H2O -> Dodecanoate (n-C12:0) + Sn-Glycero-3-phosphoethanolamine + H+  (periplasm)
   Genes: MARHY_RS10610 [WP_014421804_1]

157. Phospholipase A2 (phosphatidylethanolamine, n-C14:0) (periplasm)
   H2O + Phosphatidylethanolamine (ditetradecanoyl, n-C14:0) -> 1-Acyl-sn-glycero-3-phosphoethanolamine (n-C14:0) + H+ + Tetradecanoate (n-C14:0)  (periplasm)
   Genes: MARHY_RS01790 [WP_014420326_1]

158. Lysophospholipase L1 (2-acylglycerophosphoethanolamine, n-C14:0) (periplasm)
   1-Acyl-sn-glycero-3-phosphoethanolamine (n-C14:0) + H2O -> Sn-Glycero-3-phosphoethanolamine + H+ + Tetradecanoate (n-C14:0)  (periplasm)
   Genes: MARHY_RS10610 [WP_014421804_1]

159. Phospholipase A2 (phosphatidylethanolamine, n-C14:1) (periplasm)
   H2O + Phosphatidylethanolamine (ditetradec-7-enoyl, n-C14:1) -> 1-Acyl-sn-glycero-3-phosphoethanolamine (n-C14:1) + H+ + Tetradecenoate (n-C14:1)  (periplasm)
   Genes: MARHY_RS01790 [WP_014420326_1]

160. Lysophospholipase L1 (2-acylglycerophosphoethanolamine, n-C14:1) (periplasm)
   1-Acyl-sn-glycero-3-phosphoethanolamine (n-C14:1) + H2O -> Sn-Glycero-3-phosphoethanolamine + H+ + Tetradecenoate (n-C14:1)  (periplasm)
   Genes: MARHY_RS10610 [WP_014421804_1]

161. Phospholipase A2 (phosphatidylethanolamine, n-C16:0) (periplasm)
   H2O + Phosphatidylethanolamine (dihexadecanoyl, n-C16:0) -> 1-Acyl-sn-glycero-3-phosphoethanolamine (n-C16:0) + H+ + Hexadecanoate (n-C16:0)  (periplasm)
   Genes: MARHY_RS01790 [WP_014420326_1]

162. Lysophospholipase L1 (2-acylglycerophosphoethanolamine, n-C16:0) (periplasm)
   1-Acyl-sn-glycero-3-phosphoethanolamine (n-C16:0) + H2O -> Sn-Glycero-3-phosphoethanolamine + H+ + Hexadecanoate (n-C16:0)  (periplasm)
   Genes: MARHY_RS10610 [WP_014421804_1]

163. Phospholipase A2 (phosphatidylethanolamine, n-C16:1) (periplasm)
   H2O + Phosphatidylethanolamine (dihexadec-9enoyl, n-C16:1) -> 1-Acyl-sn-glycero-3-phosphoethanolamine (n-C16:1) + H+ + Hexadecenoate (n-C16:1)  (periplasm)
   Genes: MARHY_RS01790 [WP_014420326_1]

164. Lysophospholipase L1 (2-acylglycerophosphoethanolamine, n-C16:1) (periplasm)
   1-Acyl-sn-glycero-3-phosphoethanolamine (n-C16:1) + H2O -> Sn-Glycero-3-phosphoethanolamine + H+ + Hexadecenoate (n-C16:1)  (periplasm)
   Genes: MARHY_RS10610 [WP_014421804_1]

165. Phospholipase A2 (phosphatidylethanolamine, n-C18:0) (periplasm)
   H2O + Phosphatidylethanolamine (dioctadecanoyl, n-C18:0) -> 1-Acyl-sn-glycero-3-phosphoethanolamine (n-C18:0) + H+ + Octadecanoate (n-C18:0)  (periplasm)
   Genes: MARHY_RS01790 [WP_014420326_1]

166. Lysophospholipase L1 (2-acylglycerophosphoethanolamine, n-C18:0) (periplasm)
   1-Acyl-sn-glycero-3-phosphoethanolamine (n-C18:0) + H2O -> Sn-Glycero-3-phosphoethanolamine + H+ + Octadecanoate (n-C18:0)  (periplasm)
   Genes: MARHY_RS10610 [WP_014421804_1]

167. Phospholipase A2 (phosphatidylethanolamine, n-C18:1) (periplasm)
   H2O + Phosphatidylethanolamine (dioctadec-11-enoyl, n-C18:1) -> 1-Acyl-sn-glycero-3-phosphoethanolamine (n-C18:1) + H+ + Octadecenoate (n-C18:1)  (periplasm)
   Genes: MARHY_RS01790 [WP_014420326_1]

168. Lysophospholipase L1 (2-acylglycerophosphoethanolamine, n-C18:1) (periplasm)
   1-Acyl-sn-glycero-3-phosphoethanolamine (n-C18:1) + H2O -> Sn-Glycero-3-phosphoethanolamine + H+ + Octadecenoate (n-C18:1)  (periplasm)
   Genes: MARHY_RS10610 [WP_014421804_1]

Subsystem: Glycerophospholipid metabolism